Protein homeostasis > ubiquitin-proteasome system > ubiquitin-fold protein conjugation > Cullin-based ubiquitylation complexes
Oryza sativa ssp. indica, MapMan bin assignment (PLAZA 5.0)

Identifier: 19.2.2.8
Parent bin: Protein homeostasis > ubiquitin-proteasome system > ubiquitin-fold protein conjugation
Child terms with annotated genes: Protein homeostasis > ubiquitin-proteasome system > ubiquitin-fold protein conjugation > Cullin-based ubiquitylation complexes > SKP1-CUL1-FBX (SCF) E3 ubiquitin ligase complexes (68); Protein homeostasis > ubiquitin-proteasome system > ubiquitin-fold protein conjugation > Cullin-based ubiquitylation complexes > CUL3-BTB E3 ubiquitin ligase complexes (27); Protein homeostasis > ubiquitin-proteasome system > ubiquitin-fold protein conjugation > Cullin-based ubiquitylation complexes > CUL4-DDB1 E3 ubiquitin ligase complexes (12)

Protein homeostasis > ubiquitin-proteasome system > ubiquitin-fold protein conjugation > Cullin-based ubiquitylation complexes > SKP1-CUL1-FBX (SCF) E3 ubiquitin ligase complexes (68):
- OsR498G0100024900.01
- OsR498G0100674900.01
- OsR498G0100968000.01
- OsR498G0100968500.01
- OsR498G0101693900.01
- OsR498G0102066400.01
- OsR498G0102168600.01
- OsR498G0102197300.01
- OsR498G0202802200.01
- OsR498G0202843000.01
- OsR498G0203043400.01
- OsR498G0203053100.01
- OsR498G0203364900.01
- OsR498G0203391400.01
- OsR498G0204625900.01
- OsR498G0305090400.01
- OsR498G0305186800.01
- OsR498G0305516600.01
- OsR498G0305840900.01
- OsR498G0306236100.01
- OsR498G0306247200.01
- OsR498G0306610500.01
- OsR498G0408590100.01
- OsR498G0408663800.01
- OsR498G0408856000.01
- OsR498G0409458500.01
- OsR498G0509739800.01
- OsR498G0509830800.01
- OsR498G0510878700.01
- OsR498G0511097400.01
- OsR498G0511161700.01
- OsR498G0511216700.01
- OsR498G0611681600.01
- OsR498G0611870400.01
- OsR498G0613284500.01
- OsR498G0713503800.01
- OsR498G0713503900.01
- OsR498G0713506300.01
- OsR498G0714085700.01
- OsR498G0714086300.01
- OsR498G0714575800.01
- OsR498G0714699700.01
- OsR498G0714786700.01
- OsR498G0714787300.01
- OsR498G0714892500.01
- OsR498G0815485200.01
- OsR498G0815593800.01
- OsR498G0815951700.01
- OsR498G0815952700.01
- OsR498G0816212000.01
- OsR498G0816279200.01
- OsR498G0816398100.01
- OsR498G0916682700.01
- OsR498G0916888600.01
- OsR498G0916892000.01
- OsR498G0916893600.01
- OsR498G0916894000.01
- OsR498G0917597900.01
- OsR498G0917879400.01
- OsR498G1018787300.01
- OsR498G1018788500.01
- OsR498G1119301300.01
- OsR498G1119762000.01
- OsR498G1119764400.01
- OsR498G1120082900.01
- OsR498G1220808300.01
- OsR498G1221853700.01
- OsR498G1222049900.01

Protein homeostasis > ubiquitin-proteasome system > ubiquitin-fold protein conjugation > Cullin-based ubiquitylation complexes > CUL3-BTB E3 ubiquitin ligase complexes (27):
OsR498G0102500100.01, OsR498G0102547300.01, OsR498G0102764100.01, OsR498G0203366500.01, OsR498G0204140800.01, OsR498G0204238100.01, OsR498G0204766600.01, OsR498G0305426900.01, OsR498G0305430600.01, OsR498G0306545400.01, OsR498G0307189500.01, OsR498G0408778500.01, OsR498G0409362700.01, OsR498G0409478600.01, OsR498G0611736400.01, OsR498G0612592600.01, OsR498G0713357600.01, OsR498G0713585800.01, OsR498G0713924700.01, OsR498G0714877700.01, OsR498G0815032000.01, OsR498G0815285200.01, OsR498G0816379300.01, OsR498G0917473600.01, OsR498G1119309400.01,
OsR498G1220816200.01, OsR498G1221958400.01

Protein homeostasis > ubiquitin-proteasome system > ubiquitin-fold protein conjugation > Cullin-based ubiquitylation complexes > CUL4-DDB1 E3 ubiquitin ligase complexes (12):
OsR498G0100017400.01, OsR498G0101041900.01, OsR498G0101926500.01, OsR498G0204846000.01, OsR498G0305353100.01, OsR498G0305720700.01, OsR498G0307172900.01, OsR498G0511371600.01, OsR498G0511445100.01, OsR498G0613325800.01, OsR498G1018862000.01, OsR498G1019128500.01
